Pathway: beta-Alanine metabolism - Glycocaulis abyssi
KEGG pathway gaby00410
Organism: Glycocaulis abyssi (Prokaryotes > Bacteria > Alphaproteobacteria > Glycocaulis)
Derived from the reference map by orthology, which does not show that the pathway is active here.
Only part of this genome's gene assignments is listed here.
Class: Metabolism > Metabolism of other amino acids

## Reactions
  Propenoyl-CoA <=> 3-Hydroxypropionyl-CoA. 3-Hydroxypropionyl-CoA <=> Propenoyl-CoA + H2O (R03045, EC 4.2.1.17). Catalysed by 3-hydroxyacyl-CoA dehydrogenase / enoyl-CoA hydratase / 3-hydroxybutyryl-CoA epimerase: AB6B38_07905.
  beta-Alanine => Pantothenate. ATP + (R)-Pantoate + beta-Alanine <=> AMP + Diphosphate + Pantothenate (R02473, EC 6.3.2.1). Catalysed by pantoate--beta-alanine ligase: panC (AB6B38_05685).
  L-Aspartate => beta-Alanine. L-Aspartate <=> beta-Alanine + CO2 (R00489, EC 4.1.1.11). Catalysed by aspartate 1-decarboxylase: panD (AB6B38_01615).
